# Cytoskeleton in muscle cells - Ciconia boyciana (Oriental stork)
KEGG pathway cboy04820
Organism: Ciconia boyciana (Oriental stork) (Eukaryotes > Animals > Birds > other Neoaves)
Genes are placed on KEGG's reference pathway by orthology. The organism may not use every step.
Only part of this genome's gene assignments is listed here.
Class: Cellular Processes > Cell motility

Genes
- AMPD2 (140643239): AMP deaminase [K01490; EC 3.5.4.6]
- AMPD1 (140643360): AMP deaminase [K01490; EC 3.5.4.6]
- AMPD3 (140653553): AMP deaminase [K01490; EC 3.5.4.6]
- 140644186: sodium/potassium-transporting ATPase subunit alpha [K01539; EC 7.2.2.13]
- ATP1A3 (140645019): sodium/potassium-transporting ATPase subunit alpha [K01539; EC 7.2.2.13]
- ATP1A1 (140660658): sodium/potassium-transporting ATPase subunit alpha [K01539; EC 7.2.2.13]
- ATP1B2 (140645347): (RefSeq) LOW QUALITY PROTEIN: sodium\/potassium-transporting ATPase subunit beta-2 [K01540]
- ATP1B3 (140653896): (RefSeq) sodium\/potassium-transporting ATPase subunit beta-3 isoform X1 [K01540]
- ATP1B4 (140658590): (RefSeq) protein ATP1B4 [K01540]
- ATP1B1 (140661135): (RefSeq) sodium\/potassium-transporting ATPase subunit beta-1 [K01540]
- ENO3 (140645323): enolase 1/2/3 [K01689; EC 4.2.1.11]
- ENO2 (140659729): enolase 1/2/3 [K01689; EC 4.2.1.11]
- ENO1 (140661442): enolase 1/2/3 [K01689; EC 4.2.1.11]
- FMN2 (140649363): formin 2 [K02184]
- DAAM2 (140649464): dishevelled associated activator of morphogenesis [K04512]
- DAAM1 (140653526): dishevelled associated activator of morphogenesis [K04512]
- THBS3 (140644268): thrombospondin-3 [K04659]
- DCN (140653256): decorin [K04660]
- LAMA1 (140647746): laminin, alpha 1/2 [K05637]
- LAMA2 (140649116): laminin, alpha 1/2 [K05637]
- 140655212: actin beta/gamma 1 [K05692]
- ACTB (140658857): actin beta/gamma 1 [K05692]
- ACTG1 (140660266): actin beta/gamma 1 [K05692]
- VCL (140655190): vinculin [K05700]
- FN1 (140657275): fibronectin 1 [K05717]
- ITGB1 (140648501): (RefSeq) integrin beta-1 [K05719]
- MYL1 (140657390): myosin light chain 1 [K05738]
- DIAPH2 (140658343): diaphanous 2 [K05741]
- DIAPH3 (140646340): diaphanous 3 [K05745]
- TNNC1 (140658016): troponin C, slow skeletal and cardiac muscles [K05865]
- SPTAN1 (140661363): spectrin alpha, non-erythrocytic (fodrin) [K06114]
- SPTBN4 (140645440): spectrin beta, non-erythrocytic 1/4/5 [K06115]
- SPTBN1 (140649820): spectrin beta, non-erythrocytic 1/4/5 [K06115]
- SPTBN5 (140652715): spectrin beta, non-erythrocytic 1/4/5 [K06115]
- COL1A2 (140648375): collagen type I alpha [K06236]
- COL1A1 (140662628): collagen type I alpha [K06236]
- COL4A2 (140646254): collagen type IV alpha [K06237]
- COL4A1 (140646255): collagen type IV alpha [K06237]
- COL4A4 (140654141): collagen type IV alpha [K06237]
- COL4A3 (140654779): collagen type IV alpha [K06237]
- COL4A6 (140658369): collagen type IV alpha [K06237]
- COL4A5 (140658374): collagen type IV alpha [K06237]
- 140647252: collagen type VI alpha [K06238]
- COL6A2 (140657220): collagen type VI alpha [K06238]
- COL6A1 (140657321): collagen type VI alpha [K06238]
- COL6A3 (140657820): collagen type VI alpha [K06238]
- AGRN (140661519): agrin [K06254]
- HSPG2 (140661579): basement membrane-specific heparan sulfate proteoglycan core protein [K06255]
- SDC1 (140650331): (RefSeq) syndecan-1 [K06257]
- DAG1 (140657958): dystroglycan 1 [K06265]
- TLN1 (140651173): talin [K06271]
- TLN2 (140656003): talin [K06271]
- ZYX (140659586): zyxin [K06273]
- ITGA2B (140662372): (RefSeq) integrin alpha-IIb [K06476]
- ITGA1 (140650617): (RefSeq) integrin alpha-1 isoform X1 [K06480]
- ITGA2 (140651203): (RefSeq) LOW QUALITY PROTEIN: integrin alpha-2 [K06481]
- ITGA3 (140662437): (RefSeq) integrin alpha-3 [K06482]
- ITGA4 (140657365): (RefSeq) integrin alpha-4 [K06483]
- ITGA5 (140644410): (RefSeq) integrin alpha-5 [K06484]
- ITGA6 (140657370): (RefSeq) integrin alpha-6 isoform X1 [K06485]
- ITGAV (140657502): (RefSeq) integrin alpha-V [K06487]
- ITGB3 (140662329): (RefSeq) integrin beta-3 [K06493]
- ITGB4 (140660440): (RefSeq) integrin beta-4 isoform X1 [K06525]
- ITGA7 (140644422): integrin alpha 7 [K06583]
- ITGA8 (140648419): integrin alpha 8 [K06584]
- ITGA9 (140648116): integrin alpha 9 [K06585]
- ITGA10 (140644094): integrin alpha 10 [K06586]
- ITGA11 (140655967): integrin alpha 11 [K06587]
- ITGB5 (140657548): integrin beta 5 [K06588]
- ITGB6 (140657546): integrin beta 6 [K06589]
- ITGB7 (140644536): integrin beta 7 [K06590]
- ITGB8 (140648332): integrin beta 8 [K06591]
- VCAN (140651349): versican core protein [K06793]
- FBN1 (140655722): fibrillin 1 [K06825]
- NID1 (140649353): nidogen (entactin) [K06826]
- NID2 (140652618): nidogen (entactin) [K06826]
- DSG2 (140647687): desmoglein 2 [K07597]
- 140647688: desmocollin 2 [K07601]
- VIM (140648428): vimentin [K07606]
- DES (140657396): desmin [K07610]
- LMNB2 (140643454): lamin B [K07611]
- LMNB1 (140650911): lamin B [K07611]
- 140655511: lamin B [K07611]
- COL9A1 (140649968): collagen type IX alpha [K08131]
- COL9A3 (140659544): collagen type IX alpha [K08131]
- COL9A2 (140662041): collagen type IX alpha [K08131]
- ANK2 (140651585): ankyrin-2 [K09255]
- ANK3 (140655327): ankyrin-3 [K09259]
- TPM3 (140644000): tropomyosin 3 [K09290]
- CSRP2 (140652775): cysteine and glycine-rich protein [K09377]
- CSRP3 (140653091): cysteine and glycine-rich protein [K09377]
- CSRP1 (140662708): cysteine and glycine-rich protein [K09377]
- JUP (140662517): junction plakoglobin [K10056]
- MYL2 (140659919): myosin regulatory light chain 2 [K10351]
- MYH9 (140655433): myosin heavy chain 9/10/11/14 [K10352]
- MYH11 (140658949): myosin heavy chain 9/10/11/14 [K10352]
- MYH10 (140660344): myosin heavy chain 9/10/11/14 [K10352]
- ACTA1 (140649321): actin, alpha skeletal muscle [K10354]
- CAPZA1 (140643147): F-actin-capping protein subunit alpha [K10364]
- CAPZA2 (140651710): F-actin-capping protein subunit alpha [K10364]
- CAPZB (140661708): F-actin-capping protein subunit beta [K10365]
- DMD (140645141): dystrophin [K10366]
- TMOD4 (140644191): tropomodulin [K10370]
- TMOD1 (140651274): tropomodulin [K10370]
- 140655410: tropomodulin [K10370]
- 140655518: tropomodulin [K10370]
- TNNI1 (140643381): troponin I, slow skeletal muscle [K10371]
- TNNT1 (140644709): troponin T, slow skeletal muscle [K10372]
- TPM1 (140656005): tropomyosin 1 [K10373]
- TPM2 (140650496): tropomyosin 2 [K10374]
- TPM4 (140643656): tropomyosin 4 [K10375]
- DSP (140647981): desmoplakin [K10381]
- PLEC (140647286): plectin [K10388]
- TRIM54 (140649860): tripartite motif-containing protein 54 [K10653]
- TRIM55 (140646899): tripartite motif-containing protein 55 [K10654]
- TRIM63 (140662249): tripartite motif-containing protein 63 [K10655; EC 2.3.2.27]
- TNNC2 (140659635): troponin C, skeletal muscle [K12042]
- TNNI2 (140653155): troponin I, fast skeletal muscle [K12043]
- TNNT2 (140643164): troponin T, cardiac muscle [K12045]
- TNNT3 (140653001): troponin T, fast skeletal muscle [K12046]
- 140652836: actin, alpha cardiac muscle [K12314]
- ACTC1 (140652882): actin, alpha cardiac muscle [K12314]
- ACTG2 (140643772): actin, gamma-enteric smooth muscle [K12315]
- MYBPC1 (140655438): myosin-binding protein C, slow-type [K12557]
- MYBPC2 (140644620): myosin-binding protein C, fast-type [K12558]
- SGCD (140656515): delta-sarcoglycan [K12563]
- SGCG (140646483): gamma-sarcoglycan [K12564]
- SGCA (140662312): alpha-sarcoglycan [K12565]
- SGCB (140651930): beta-sarcoglycan [K12566]
- TTN (140657378): titin [K12567; EC 2.7.11.1]
- MYBPC3 (140652889): myosin-binding protein C, cardiac-type [K12568]
- LMNA (140644108): lamin A/C [K12641]
- PKP2 (140656512): plakophilin 2 [K12642]
- MYL3 (140647203): myosin light chain 3 [K12749]
- MYL4 (140662298): myosin light chain 4 [K12750]
- MYL7 (140643830): myosin regulatory light chain 7 [K12754]
- MYL9 (140659361): myosin regulatory light chain 9 [K12755]
- MYL11 (140645695): fast skeletal myosin light chain 2 [K12758]
- ELN (140660955): elastin [K14211]
- FHL2 (140646201): four and a half LIM domains protein 2 [K14380]
- SDC2 (140647487): (RefSeq) syndecan-2 [K16336]
- SDC3 (140662040): syndecan 3 [K16337]
- SDC4 (140659570): syndecan 4 [K16338]
- THBS1 (140653730): thrombospondin 1 [K16857]
- FBLN1 (140658199): fibulin 1/2 [K17307]
- OBSCN (140647199): obscurin-RhoGEF [K17531; EC 2.7.11.1]
- NEB (140657238): nebulin [K18267]
- SYNE1 (140649223): nesprin-1 [K19326]
- SYNE2 (140652731): nesprin-2 [K19346]
- SUN2 (140654990): SUN domain-containing protein 1/2 [K19347]
- SUN1 (140658844): SUN domain-containing protein 1/2 [K19347]
- LBR (140649591): Delta14-sterol reductase (lamin-B receptor) [K19532; EC 1.3.1.70]
- PDLIM5 (140652424): PDZ and LIM domain protein 5/6/7 [K19867]
- LDB3 (140655478): PDZ and LIM domain protein 5/6/7 [K19867]
- PDLIM7 (140656866): PDZ and LIM domain protein 5/6/7 [K19867]
- MYOT (140656544): myotilin [K19875]
- TCAP (140662601): telethonin [K19879]
- ACTN2 (140649359): actinin alpha 2/3 [K21073]
- ANKRD1 (140655608): ankyrin repeat domain-containing protein 1 [K21433]
- SYNE3 (140653205): nesprin-3 [K21761]
- MYPN (140655632): myopalladin [K22028]
- LMOD1 (140643353): leiomodin [K22030]
- LMOD2 (140655350): leiomodin [K22030]
- LMOD3 (140658146): leiomodin [K22030]
- SSPN (140657811): sarcospan [K22194]
- FBN3 (140643686): fibrillin 2/3 [K23342]
- FBN2 (140650885): fibrillin 2/3 [K23342]
- PDLIM2 (140643818): PDZ and LIM domain protein 1/2/3/4 [K23353]
- PDLIM3 (140652276): PDZ and LIM domain protein 1/2/3/4 [K23353]
- PDLIM1 (140655325): PDZ and LIM domain protein 1/2/3/4 [K23353]
- PDLIM4 (140656614): PDZ and LIM domain protein 1/2/3/4 [K23353]
- SPTBN2 (140660439): spectrin beta, non-erythrocytic 2 [K23932]
- FMNL3 (140644444): formic-like protein [K23957]
- FMNL2 (140657569): formic-like protein [K23957]
- FMNL1 (140662461): formic-like protein [K23957]
- 140653005: inverted formin-2 [K23958]
- INF2 (140653753): inverted formin-2 [K23958]
- SNTA1 (140659532): alpha-syntrophin [K24063]
- SNTB1 (140646836): beta-syntrophin [K24064]
- SNTB2 (140656424): beta-syntrophin [K24064]
- SYNPO2 (140651593): synaptopodin-2 [K24066]
- 140660591: myosin heavy chain, skeletal muscle, adult-like [K24220]
- FHL3 (140662145): four and a half LIM domains protein 3 [K24414]
- NRAP (140656021): nebulin-related-anchoring protein [K24421]
- MYBPH (140643302): myosin-binding protein H [K24494]
- MYOM1 (140646940): myomesin [K24495]
- MYOM2 (140649082): myomesin [K24495]
- MYOM3 (140662208): myomesin [K24495]
- NEBL (140648440): nebulette [K25865]
- DTNA (140647674): dystrobrevin alpha [K26998]
- SGCE (140648374): epsilon-sarcoglycan [K27061]
- SGCZ (140651959): zeta-sarcoglycan [K27062]
- XIRP1 (140647182): xin actin-binding repeat-containing protein [K27381]
- CKM (140645449): creatine kinase M-type [K27382; EC 2.7.3.2]
- FLNC (140649404): filamin-C [K27393]
- TMEM43 (140657962): transmembrane protein 43 [K27488]
